Pathway: DNA replication - Bradyrhizobium amphicarpaeae
KEGG pathway brq03030
Organism: Bradyrhizobium amphicarpaeae (Prokaryotes > Bacteria > Alphaproteobacteria > Bradyrhizobium)
The steps and any description are KEGG's general ones. This genome's genes are matched to them by orthology.
Class: Genetic Information Processing > Replication and repair

A complex network of interacting proteins and enzymes is required for DNA replication. Generally, DNA replication follows a multistep enzymatic pathway. At the DNA replication fork, a DNA helicase (DnaB or MCM complex) precedes the DNA synthetic machinery and unwinds the duplex parental DNA in cooperation with the SSB or RPA. On the leading strand, replication occurs continuously in a 5 to 3 direction, whereas on the lagging strand, DNA replication occurs discontinuously by synthesis and joining of short Okazaki fragments. In prokaryotes, the leading strand replication apparatus consists of a DNA polymerase (pol III core), a sliding clamp (beta), and a clamp loader (gamma delta complex). The DNA primase (DnaG) is needed to form RNA primers. Normally, during replication of the lagging-strand DNA template, an RNA primer is removed either by an RNase H or by the 5 to 3 exonuclease activity of DNA pol I, and the DNA ligase joins the Okazaki fragments. In eukaryotes, three DNA polymerases (alpha, delta, and epsilon) have been identified. DNA primase forms a permanent complex with DNA polymerase alpha. PCNA and RFC function as a clamp and a clamp loader. FEN 1 and RNase H1 remove the RNA from the Okazaki fragments and DNA ligase I joins the DNA.

## Genes
  dnaQ (CIT40_32240): DNA polymerase III subunit epsilon [K02342; EC 2.7.7.7]
  dnaE (CIT40_16725): DNA polymerase III subunit alpha [K02337; EC 2.7.7.7]
  CIT40_29540: DNA polymerase III subunit gamma/tau [K02343; EC 2.7.7.7]
  CIT40_15325: DNA polymerase III subunit delta' [K02341; EC 2.7.7.7]
  holA (CIT40_32305): DNA polymerase III subunit delta [K02340; EC 2.7.7.7]
  CIT40_13270: DNA polymerase III subunit chi [K02339; EC 2.7.7.7]
  dnaN (CIT40_31270): DNA polymerase III subunit beta [K02338; EC 2.7.7.7]
  CIT40_13090: replicative DNA helicase [K02314; EC 5.6.2.3]
  dnaG (CIT40_04725): DNA primase [K02316; EC 2.7.7.101]
  CIT40_16040: single-stranded DNA-binding protein [K03111]
  rnhA (CIT40_28755): ribonuclease HI [K03469; EC 3.1.26.4]
  CIT40_07090: ribonuclease HII [K03470; EC 3.1.26.4]
  polA (CIT40_29660): DNA polymerase I [K02335; EC 2.7.7.7]
  ligA (CIT40_24800): NAD-dependent DNA ligase LigA [K01972; EC 6.5.1.2]
